Organism: Nyctereutes procyonoides. Proteins placed by automatic annotation (unreviewed entries).

Sub-pathway: pyridoxal 5'-phosphate from pyridoxal
Step 1 of 1: pyridoxal kinase (EC 2.7.1.35). Genes: NYPRO_LOCUS26499 (A0A811ZYJ0)
  pyridoxal + ATP = pyridoxal 5'-phosphate + ADP + H(+) [RHEA:10224]
  pyridoxamine + ATP = pyridoxamine 5'-phosphate + ADP + H(+) [RHEA:25104]
  pyridoxine + ATP = pyridoxine 5'-phosphate + ADP + H(+) [RHEA:25108]

Sub-pathway: pyridoxal 5'-phosphate from pyridoxine 5'-phosphate
Step 1 of 1: pyridoxal 5'-phosphate synthase (EC 1.4.3.5). Genes: NYPRO_LOCUS617 (A0A811XRU6)
  pyridoxine 5'-phosphate + O2 = pyridoxal 5'-phosphate + H2O2 [RHEA:15149]
  pyridoxamine 5'-phosphate + O2 + H2O = pyridoxal 5'-phosphate + H2O2 + NH4(+) [RHEA:15817]

Pathway: pyridoxal 5'-phosphate salvage (cofactor metabolism) in Nyctereutes procyonoides.
